One subsystem of EMBL GEMs Streptomyces zinciresistens K42, a genome-scale metabolic model of Streptomyces zinciresistens K42: 19 reactions and 22 genes.
The model file names no subsystems; reactions are grouped by the subsystem or pathway that their identifiers have in BiGG, VMH, KEGG or MetaCyc, so a group may be only a fragment of its pathway.

- D-Erythrose 4-phosphate + H2O + Phosphoenolpyruvate => 2-Dehydro-3-deoxy-D-arabino-heptonate 7-phosphate + Phosphate in the cytosol. 3-deoxy-D-arabino-heptulosonate 7-phosphate synthetase (EC 2.5.1.54), encoded by WP_007493111.1.
- 2-Dehydro-3-deoxy-D-arabino-heptonate 7-phosphate => 3-Dehydroquinate + Phosphate in the cytosol. 3-dehydroquinate synthase (EC 4.2.3.4), encoded by WP_007491475.1.
- 3-Dehydroquinate => 3-Dehydroshikimate + H2O in the cytosol. 3-dehydroquinate dehydratase, irreversible (EC 4.2.1.10), encoded by WP_007492356.1 or WP_043730356.1.
- 3-Dehydroshikimate + H+ + NADPH <=> NADP+ + Shikimate in the cytosol. Shikimate dehydrogenase (EC 1.1.1.282), encoded by WP_043727868.1.
- ATP + Shikimate => ADP + H+ + Shikimate 5-phosphate in the cytosol. Shikimate kinase (EC 2.7.1.71), encoded by WP_043727915.1.
- Phosphoenolpyruvate + Shikimate 5-phosphate <=> 5-O-(1-Carboxyvinyl)-3-phosphoshikimate + Phosphate in the cytosol. 3-phosphoshikimate 1-carboxyvinyltransferase (EC 2.5.1.19), encoded by WP_007496095.1 or WP_007500126.1.
- 5-O-(1-Carboxyvinyl)-3-phosphoshikimate => Chorismate + Phosphate in the cytosol. Chorismate synthase (EC 4.2.3.5), encoded by WP_043727864.1.
- Chorismate + L-Glutamine => Anthranilate + L-Glutamate + H+ + Pyruvate in the cytosol. Anthranilate synthase (EC 4.1.3.27), encoded by WP_007493937.1 or WP_043733414.1.
- Anthranilate + 5-Phospho-alpha-D-ribose 1-diphosphate => Diphosphate + N-(5-Phospho-D-ribosyl)anthranilate in the cytosol. Anthranilate phosphoribosyltransferase (EC 2.4.2.18), encoded by WP_043729181.1.
- N-(5-Phospho-D-ribosyl)anthranilate => 1-(2-Carboxyphenylamino)-1-deoxy-D-ribulose 5-phosphate in the cytosol. Phosphoribosylanthranilate isomerase (irreversible) (EC 5.3.1.24), encoded by WP_007493945.1.
- 1-(2-Carboxyphenylamino)-1-deoxy-D-ribulose 5-phosphate + H+ => C'-(3-Indolyl)-glycerol 3-phosphate + CO2 + H2O in the cytosol. Indole-3-glycerol-phosphate synthase (EC 4.1.1.48), encoded by WP_043729669.1.
- C'-(3-Indolyl)-glycerol 3-phosphate + L-Serine => Glyceraldehyde 3-phosphate + H2O + L-Tryptophan in the cytosol. Tryptophan synthase (indoleglycerol phosphate) (EC 4.2.1.20), encoded by WP_007493929.1 and WP_007493931.1.
- C'-(3-Indolyl)-glycerol 3-phosphate => Glyceraldehyde 3-phosphate + Indole in the cytosol. Tryptophan synthase (indoleglycerol phosphate) (EC 4.2.1.20), encoded by WP_007493929.1 and WP_007493931.1.
- Indole + L-Serine => H2O + L-Tryptophan in the cytosol. Tryptophan synthase (indole) (EC 4.2.1.20), encoded by WP_007493929.1 and WP_007493931.1.
- 2-Oxoglutarate + L-Phenylalanine <=> L-Glutamate + Phenylpyruvate in the cytosol. Phenylalanine transaminase (EC 2.6.1.9), encoded by WP_007491026.1 or WP_007491360.1 or WP_043728917.1.
- 2-Oxoglutarate + L-Tyrosine <=> 3-(4-Hydroxyphenyl)pyruvate + L-Glutamate in the cytosol. Tyrosine transaminase (EC 2.6.1.1, 2.6.1.5, 2.6.1.57), encoded by WP_007491026.1 or WP_007491360.1 or WP_043728917.1.
- Chorismate => Prephenate in the cytosol. Chorismate mutase (EC 5.4.99.5), encoded by WP_007496097.1 or WP_007499501.1.
- NAD+ + Prephenate => 3-(4-Hydroxyphenyl)pyruvate + CO2 + NADH in the cytosol. Prephenate dehydrogenase (EC 1.3.1.12), encoded by WP_007496095.1 or WP_007499501.1.
- H+ + Prephenate => CO2 + H2O + Phenylpyruvate in the cytosol. Prephenate dehydratase (EC 4.2.1.91), encoded by WP_007492425.1.

Genes: WP_043729181.1, WP_007493937.1, WP_043733414.1, WP_007496097.1, WP_007499501.1, WP_043727864.1, WP_007493111.1, WP_007491475.1, WP_007492356.1, WP_043730356.1, WP_043729669.1, WP_007491026.1, WP_007491360.1, WP_043728917.1, WP_007496095.1, WP_007492425.1, WP_007493945.1, WP_007500126.1, WP_043727868.1, WP_043727915.1, WP_007493929.1, WP_007493931.1

Subsystem: Tyrosine, Tryptophan, and Phenylalanine Metabolism